Organism: Nocardioides caeni. Proteins placed by automatic annotation (unreviewed entries).

Sub-pathway: XMP from IMP
Step 1 of 1: IMP dehydrogenase (EC 1.1.1.205). Genes: guaB (E9934_13670, A0A4S8N444)
  IMP + NAD(+) + H2O = XMP + NADH + H(+) [RHEA:11708]

Pathway: XMP biosynthesis via de novo pathway (purine metabolism) in Nocardioides caeni.
